Adenosylcobalamin biosynthesis in Arenimonas metalli CF5-1

Class: Cofactor biosynthesis. Proteins placed by automatic annotation (unreviewed entries).

Sub-pathway: adenosylcobalamin from cob(II)yrinate a,c-diamide
Step 2 of 7: corrinoid adenosyltransferase (EC 2.5.1.17). Genes: N787_05970 (A0A091AQV3)
  2 cob(II)alamin + reduced [electron-transfer flavoprotein] + 2 ATP = 2 adenosylcob(III)alamin + 2 triphosphate + oxidized [electron-transfer flavoprotein] + 3 H(+) [RHEA:28671]
  2 cob(II)yrinate a,c diamide + reduced [electron-transfer flavoprotein] + 2 ATP = 2 adenosylcob(III)yrinate a,c-diamide + 2 triphosphate + oxidized [electron-transfer flavoprotein] + 3 H(+) [RHEA:11528]

Sub-pathway: precorrin-2 from uroporphyrinogen III
Step 1 of 1: uroporphyrinogen-III C-methyltransferase (EC 2.1.1.107); precorrin-2 dehydrogenase (EC 1.3.1.76); sirohydrochlorin ferrochelatase (EC 4.99.1.4). Genes: cysG (N787_04075, A0A091ASL2)
  uroporphyrinogen III + 2 S-adenosyl-L-methionine = precorrin-2 + 2 S-adenosyl-L-homocysteine + H(+) [RHEA:32459]
  precorrin-2 + NAD(+) = sirohydrochlorin + NADH + 2 H(+) [RHEA:15613]
  siroheme + 2 H(+) = sirohydrochlorin + Fe(2+) [RHEA:24360]
